FMN biosynthesis in Streptomyces alkaliphilus

Class: Cofactor biosynthesis. Proteins placed by automatic annotation (unreviewed entries).

Sub-pathway: FMN from riboflavin (ATP route)
Step 1 of 1: riboflavin kinase (EC 2.7.1.26); FAD synthase (EC 2.7.7.2). Genes: FNQ90_08090 (A0A7W3TC09)
  riboflavin + ATP = FMN + ADP + H(+) [RHEA:14357]
  FMN + ATP + H(+) = FAD + diphosphate [RHEA:17237]
